K4D2D5
Organism: Solanum lycopersicum

Ligands in cell-cell communication lists:
K4CP06: listed by PlantPhoneDB; from orthologs